Organism: Dialister succinatiphilus YIT 11850. Proteins placed by automatic annotation (unreviewed entries).

Sub-pathway: pimeloyl-CoA from pimelate
Step 1 of 1: 6-carboxyhexanoate--CoA ligase (EC 6.2.1.14). Genes: bioW (HMPREF9453_01005, H1D067)
  heptanedioate + ATP + CoA = 6-carboxyhexanoyl-CoA + AMP + diphosphate [RHEA:14781]

Pathway: pimeloyl-CoA biosynthesis (metabolic intermediate metabolism) in Dialister succinatiphilus YIT 11850.
